Organism: Lentilactobacillus curieae. Proteins placed by automatic annotation (unreviewed entries).

Sub-pathway: GMP from XMP (L-Gln route)
Step 1 of 1: GMP synthase (glutamine-hydrolyzing) (EC 6.3.5.2). Genes: guaA (PL11_006145, A0A1S6QL84)
  XMP + L-glutamine + ATP + H2O = GMP + L-glutamate + AMP + diphosphate + 2 H(+) [RHEA:11680]

Pathway: GMP biosynthesis (purine metabolism) in Lentilactobacillus curieae.
